One subsystem of AGORA2 Lachnospiraceae nov ERR1022390, a genome-scale metabolic model of Lachnospiraceae nov ERR1022390, version 2.01: 32 reactions and 35 genes.
Reactions are grouped by the subsystem they have in other AGORA2 strains.

1. 6-phospho-beta-glucosidase, EC 3.2.1.86
   H2O + Salicin 6-phosphate -> 2-(Hydroxymethyl)phenol + D-Glucose 6-phosphate  (cytoplasm)
   Genes: ERR1022390.contigs.RAST.CDS.1366 or ERR1022390.contigs.RAST.CDS.2042 or ERR1022390.contigs.RAST.CDS.2648 or ERR1022390.contigs.RAST.CDS.507 or ERR1022390.contigs.RAST.CDS.951 or ERR1022390.contigs.RAST.CDS.1153 or ERR1022390.contigs.RAST.CDS.3421

2. alpha-D-Glucose 6-phosphate ketol-isomerase, EC 5.3.1.9
   D-Glucose 6-phosphate <-> beta-D-glucose 6-phosphate  (cytoplasm)
   Genes: ERR1022390.contigs.RAST.CDS.1702

3. beta-D-Glucose 6-phosphate ketol-isomerase, EC 5.3.1.9
   beta-D-glucose 6-phosphate <-> D-Fructose 6-phosphate  (cytoplasm)
   Genes: ERR1022390.contigs.RAST.CDS.1702

4. Phosphofructokinase, EC 2.7.1.11
   ATP + D-Fructose 6-phosphate -> ADP + D-Fructose 1,6-bisphosphate + H+  (cytoplasm)
   Genes: ERR1022390.contigs.RAST.CDS.2522 or ERR1022390.contigs.RAST.CDS.198

5. Fructose-Bisphosphate Aldolase, EC 4.1.2.13
   D-Fructose 1,6-bisphosphate <-> Dihydroxyacetone phosphate + Glyceraldehyde 3-phosphate  (cytoplasm)
   Genes: ERR1022390.contigs.RAST.CDS.3114

6. Triose-Phosphate Isomerase, EC 5.3.1.1
   Dihydroxyacetone phosphate <-> Glyceraldehyde 3-phosphate  (cytoplasm)
   Genes: ERR1022390.contigs.RAST.CDS.1195 or ERR1022390.contigs.RAST.CDS.1736

7. Glyceraldehyde-3-Phosphate Dehydrogenase, EC 1.2.1.12, 1.2.1.59
   Glyceraldehyde 3-phosphate + NAD+ + phosphate <-> 3-Phospho-D-glyceroyl phosphate + H+ + NADH  (cytoplasm)
   Genes: ERR1022390.contigs.RAST.CDS.1197

8. Acylphosphatase, EC 3.6.1.7
   3-Phospho-D-glyceroyl phosphate + H2O -> 3-Phospho-D-glycerate + H+ + phosphate  (cytoplasm)
   Genes: ERR1022390.contigs.RAST.CDS.105

9. Phosphoglycerate Kinase, EC 2.7.2.3
   3-Phospho-D-glycerate + ATP <-> 3-Phospho-D-glyceroyl phosphate + ADP  (cytoplasm)
   Genes: ERR1022390.contigs.RAST.CDS.1196

10. Phosphoglycerate Mutase, EC 5.4.2.1, 5.4.2.11, 5.4.2.12
   D-Glycerate 2-phosphate <-> 3-Phospho-D-glycerate  (cytoplasm)
   Genes: ERR1022390.contigs.RAST.CDS.1500

11. Glucose-6-Phosphate Isomerase, EC 5.3.1.9
   D-Glucose 6-phosphate <-> D-Fructose 6-phosphate  (cytoplasm)
   Genes: ERR1022390.contigs.RAST.CDS.1702

12. Phosphoglucomutase, EC 5.4.2.2, 5.4.2.5, 5.4.2.8
   D-Glucose 1-phosphate <-> D-Glucose 6-phosphate  (cytoplasm)

13. Salicin 6 phosphate glucohydrolase, EC 3.2.1.86
   H2O + Salicin 6-phosphate -> 2-(Hydroxymethyl)phenol + beta-D-glucose 6-phosphate  (cytoplasm)
   Genes: ERR1022390.contigs.RAST.CDS.2648 or ERR1022390.contigs.RAST.CDS.507 or ERR1022390.contigs.RAST.CDS.951 or ERR1022390.contigs.RAST.CDS.2042 or ERR1022390.contigs.RAST.CDS.1366 or ERR1022390.contigs.RAST.CDS.3421 or ERR1022390.contigs.RAST.CDS.1153

14. Arbutin 6-phosphate glucohydrolase, EC 3.2.1.86
   Arbutin 6-phosphate + H2O -> D-Glucose 6-phosphate + Hydroquinone  (cytoplasm)
   Genes: ERR1022390.contigs.RAST.CDS.1153 or ERR1022390.contigs.RAST.CDS.3421 or ERR1022390.contigs.RAST.CDS.1366 or ERR1022390.contigs.RAST.CDS.2042 or ERR1022390.contigs.RAST.CDS.951 or ERR1022390.contigs.RAST.CDS.2648 or ERR1022390.contigs.RAST.CDS.507

15. Arbutin 6-phosphate glucohydrolase, EC 3.2.1.86
   Arbutin 6-phosphate + H2O -> beta-D-glucose 6-phosphate + Hydroquinone  (cytoplasm)
   Genes: ERR1022390.contigs.RAST.CDS.1366 or ERR1022390.contigs.RAST.CDS.2042 or ERR1022390.contigs.RAST.CDS.951 or ERR1022390.contigs.RAST.CDS.2648 or ERR1022390.contigs.RAST.CDS.507 or ERR1022390.contigs.RAST.CDS.1153 or ERR1022390.contigs.RAST.CDS.3421

16. alcohol dehydrogenase (ethanol), EC 1.1.1.1, 1.1.1.71
   Ethanol + NAD+ <-> Acetaldehyde + H+ + NADH  (cytoplasm)
   Genes: ERR1022390.contigs.RAST.CDS.1853

17. Aldehyde Dehydrogenase (Acetaldehyde, NAD), EC 1.2.1.3, 1.2.1.5
   Acetaldehyde + H2O + NAD+ -> Acetate + 2 H+ + NADH  (cytoplasm)
   Genes: ERR1022390.contigs.RAST.CDS.1673

18. 6-phospho-beta-glucosidase, EC 3.2.1.86
   6-Phospho-beta-D-glucosyl-(1,4)-D-glucose + H2O -> D-Glucose 6-phosphate + D-glucose  (cytoplasm)
   Genes: ERR1022390.contigs.RAST.CDS.3421 or ERR1022390.contigs.RAST.CDS.1153 or ERR1022390.contigs.RAST.CDS.507 or ERR1022390.contigs.RAST.CDS.2648 or ERR1022390.contigs.RAST.CDS.951 or ERR1022390.contigs.RAST.CDS.2042 or ERR1022390.contigs.RAST.CDS.1366

19. aldose 1-epimerase (glucose), reversible, EC 5.1.3.3
   beta D-glucose <-> D-glucose  (cytoplasm)
   Genes: ERR1022390.contigs.RAST.CDS.2983 or ERR1022390.contigs.RAST.CDS.952

20. Hexokinase (D-Glucose:ATP), EC 2.7.1.1, 2.7.1.2
   ATP + D-glucose -> ADP + D-Glucose 6-phosphate + H+  (cytoplasm)
   Genes: ERR1022390.contigs.RAST.CDS.950 or ERR1022390.contigs.RAST.CDS.958 or ERR1022390.contigs.RAST.CDS.1071

21. Enolase, EC 4.2.1.11
   D-Glycerate 2-phosphate <-> H2O + Phosphoenolpyruvate  (cytoplasm)
   Genes: ERR1022390.contigs.RAST.CDS.3310

22. Pyruvate Kinase, EC 2.7.1.40
   ADP + H+ + Phosphoenolpyruvate -> ATP + Pyruvate  (cytoplasm)
   Genes: ERR1022390.contigs.RAST.CDS.2919

23. L-Lactate Dehydrogenase, EC 1.1.1.27
   L-lactate + NAD+ <-> H+ + NADH + Pyruvate  (cytoplasm)
   Genes: ERR1022390.contigs.RAST.CDS.325 or ERR1022390.contigs.RAST.CDS.1919

24. Pyruvate,phosphate dikinase., EC 2.7.9.1
   ATP + phosphate + Pyruvate -> AMP + H+ + Phosphoenolpyruvate + Diphosphate  (cytoplasm)
   Genes: ERR1022390.contigs.RAST.CDS.1185

25. phosphoenolpyruvate synthase, EC 2.7.9.2
   ATP + H2O + Pyruvate -> AMP + 2 H+ + Phosphoenolpyruvate + phosphate  (cytoplasm)
   Genes: ERR1022390.contigs.RAST.CDS.1777

26. fructose-1-phosphate kinase, EC 2.7.1.56
   ATP + D-Fructose 1-phosphate -> ADP + D-Fructose 1,6-bisphosphate + H+  (cytoplasm)
   Genes: unknown gene and ERR1022390.contigs.RAST.CDS.3331

27. glucose-1-phosphate adenylyltransferase, EC 2.7.7.27
   ATP + D-Glucose 1-phosphate + H+ -> ADP alpha-D-glucoside(2-) + Diphosphate  (cytoplasm)
   Genes: unknown gene and (ERR1022390.contigs.RAST.CDS.2559 or ERR1022390.contigs.RAST.CDS.2558)

28. ATPD-glucose 6-phosphotransferase, EC 2.7.1.1
   ATP + beta D-glucose -> ADP + beta-D-glucose 6-phosphate + H+  (cytoplasm)
   Genes: ERR1022390.contigs.RAST.CDS.950 or ERR1022390.contigs.RAST.CDS.1071 or ERR1022390.contigs.RAST.CDS.958

29. pyruvate dehydrogenase (dihydrolipoamide) reversible, EC 2.3.1.12
   S-Acetyldihydrolipoamide + CoA <-> Acetyl-CoA + dihydrolipoamide  (cytoplasm)
   Genes: ERR1022390.contigs.RAST.CDS.1971

30. pyruvate dehydrogenase (dihydrolipoamide dehydrogenase), EC 1.8.1.4
   dihydrolipoamide + NAD+ -> H+ + lipoamide + NADH  (cytoplasm)
   Genes: ERR1022390.contigs.RAST.CDS.3297

31. Phosphofructokinase, EC 2.7.1.11
   ATP + D-Tagatose 6-phosphate -> ADP + H+ + D-Tagatose 1,6-biphosphate  (cytoplasm)
   Genes: (unknown gene and ERR1022390.contigs.RAST.CDS.3331) or ERR1022390.contigs.RAST.CDS.2522 or ERR1022390.contigs.RAST.CDS.198

32. D-Glyceraldehyde:NAD+ Oxidoreductase Ec:1.2.1.3
   D-Glyceraldehyde + H2O + NAD+ <-> D-glycerate + 2 H+ + NADH  (cytoplasm)
   Genes: ERR1022390.contigs.RAST.CDS.1673

Genes: ERR1022390.contigs.RAST.CDS.1366, ERR1022390.contigs.RAST.CDS.2042, ERR1022390.contigs.RAST.CDS.2648, ERR1022390.contigs.RAST.CDS.507, ERR1022390.contigs.RAST.CDS.951, ERR1022390.contigs.RAST.CDS.1153, ERR1022390.contigs.RAST.CDS.3421, ERR1022390.contigs.RAST.CDS.105, ERR1022390.contigs.RAST.CDS.1853, ERR1022390.contigs.RAST.CDS.1673, ERR1022390.contigs.RAST.CDS.3310, ERR1022390.contigs.RAST.CDS.3114, ERR1022390.contigs.RAST.CDS.3331, ERR1022390.contigs.RAST.CDS.1702, ERR1022390.contigs.RAST.CDS.2983, ERR1022390.contigs.RAST.CDS.952, ERR1022390.contigs.RAST.CDS.1197, ERR1022390.contigs.RAST.CDS.2559, ERR1022390.contigs.RAST.CDS.2558, ERR1022390.contigs.RAST.CDS.950, ERR1022390.contigs.RAST.CDS.958, ERR1022390.contigs.RAST.CDS.1071, ERR1022390.contigs.RAST.CDS.325, ERR1022390.contigs.RAST.CDS.1919, ERR1022390.contigs.RAST.CDS.1971, ERR1022390.contigs.RAST.CDS.3297, ERR1022390.contigs.RAST.CDS.2522, ERR1022390.contigs.RAST.CDS.198, ERR1022390.contigs.RAST.CDS.1196, ERR1022390.contigs.RAST.CDS.1500, ERR1022390.contigs.RAST.CDS.1185, ERR1022390.contigs.RAST.CDS.1777, ERR1022390.contigs.RAST.CDS.2919, ERR1022390.contigs.RAST.CDS.1195, ERR1022390.contigs.RAST.CDS.1736

Subsystem: Glycolysis/gluconeogenesis